AMP biosynthesis via de novo pathway in Bradyrhizobium archetypum

Class: Purine metabolism. Proteins placed by automatic annotation (unreviewed entries).

Sub-pathway: AMP from IMP
Step 1 of 2: adenylosuccinate synthase (EC 6.3.4.4). Genes: purA (HCN50_13730, A0A7Y4M2C5)
  IMP + L-aspartate + GTP = N(6)-(1,2-dicarboxyethyl)-AMP + GDP + phosphate + 2 H(+) [RHEA:15753]
Step 2 of 2: adenylosuccinate lyase (EC 4.3.2.2). Genes: HCN50_07845 (A0A7Y4M179)
  N(6)-(1,2-dicarboxyethyl)-AMP = fumarate + AMP [RHEA:16853]
  (2S)-2-[5-amino-1-(5-phospho-beta-D-ribosyl)imidazole-4-carboxamido]succinate = 5-amino-1-(5-phospho-beta-D-ribosyl)imidazole-4-carboxamide + fumarate [RHEA:23920]
